Gut microbiome atlas model msp_0294: Reactions with no subsystem (part 2 of 3)
Organism: Butyrivibrio sp. CAG:318 (metagenomic species pangenome msp_0294)
486 reactions.

- fa3coa + 1-isopentadecanoyl-sn-glycerol 3-phosphate → CoA + 1,2-diisopentadecanoyl-sn-glycerol 3-phosphate in the cytosol. isopentadecanoyl-1-acylglycerol-3-phosphate O-acyltransferase (EC 2.3.1.51), no gene assigned.
- Glycerol-3-phosphate + fa4coa → CoA + 1-anteisopentadecanoyl-sn-glycerol 3-phosphate in the cytosol. anteisopentadecanoyl-glycerol-3-phosphate O-acyltransferase (EC 2.3.1.15), no gene assigned.
- fa4coa + 1-anteisopentadecanoyl-sn-glycerol 3-phosphate → CoA + 1,2-dianteisopentadecanoyl-sn-glycerol 3-phosphate in the cytosol. anteisopentadecanoyl-1-acylglycerol-3-phosphate O-acyltransferase (EC 2.3.1.51), no gene assigned.
- Glycerol-3-phosphate + fa6coa → CoA + 1-isohexadecanoyl-sn-glycerol 3-phosphate in the cytosol. isohexadecanoyl-glycerol-3-phosphate O-acyltransferase (EC 2.3.1.15), no gene assigned.
- fa6coa + 1-isohexadecanoyl-sn-glycerol 3-phosphate → CoA + 1,2-diisohexadecanoyl-sn-glycerol 3-phosphate in the cytosol. isohexadecanoyl-1-acylglycerol-3-phosphate O-acyltransferase (EC 2.3.1.51), no gene assigned.
- ATP + H+ + ocdca + 2-Acyl-sn-glycero-3-phosphoethanolamine (n-C18:0) → PPi + AMP + phosphatidylethanolamine dioctadecanoyl in the cytosol. 2-acyl-glycerophospho-ethanolamine acyltransferase (n-C18:0) (EC 2.3.1.40), no gene assigned.
- 2 H+ + phosphatidylserine dioctadecanoyl ⇌ CO2 + phosphatidylethanolamine dioctadecanoyl in the cytosol. Phosphatidylserine decarboxylase (n-C18:0) (EC 4.1.1.65), no gene assigned.
- ATP + H+ + ocdca + 2-Acyl-sn-glycero-3-phosphoglycerol octadecanoyl → PPi + AMP + Phosphatidylglycerol dioctadecanoyl in the cytosol. 2-acyl-glycerophospho-glycerol acyltransferase (n-C18:0) (EC 2.3.1.40), no gene assigned.
- ATP + CoA + H+ + ocdca → PPi + AMP + strcoa in the cytosol. fatty-acid-CoA ligase (octadecanoate transport via vectoral Co-A coupling) (EC 6.2.1.3), no gene assigned.
- strcoa + 1-octadecanoyl-sn-glycerol 3-phosphate → CoA + 1,2-dioctadecanoyl-sn-glycerol 3-phosphate in the cytosol. stearoyl-1-acylglycerol-3-phosphate O-acyltransferase (EC 2.3.1.51), no gene assigned.
- ATP + H+ + hexadecenoate + 2-Acyl-sn-glycero-3-phosphoethanolamine hexadec-9-enoyl → PPi + AMP + phosphatidylethanolamine dihexadec-9enoyl in the cytosol. 2-acyl-glycerophospho-ethanolamine acyltransferase (n-C16:1) (EC 2.3.1.40), no gene assigned.
- 2 H+ + phosphatidylserine dihexadec-9-enoyl ⇌ CO2 + phosphatidylethanolamine dihexadec-9enoyl in the cytosol. Phosphatidylserine decarboxylase (n-C16:1) (EC 4.1.1.65), no gene assigned.
- ATP + H+ + hexadecenoate + 2-Acyl-sn-glycero-3-phosphoglycerol hexadec-9-enoyl → PPi + AMP + Phosphatidylglycerol dihexadec-9-enoyl in the cytosol. 2-acyl-glycerophospho-glycerol acyltransferase (n-C16:1) (EC 2.3.1.40), no gene assigned.
- ATP + CoA + H+ + hexadecenoate → PPi + AMP + Hexadecenoyl-CoA in the cytosol. fatty-acid-CoA ligase (hexadecenoate transport via vectoral Co-A coupling) (EC 6.2.1.3), no gene assigned.
- ATP + H+ + Palmitate + 2-Acyl-sn-glycero-3-phosphoethanolamine (n-C16:0) → PPi + AMP + phosphatidylethanolamine dihexadecanoyl in the cytosol. 2-acyl-glycerophospho-ethanolamine acyltransferase (n-C16:0) (EC 2.3.1.40), no gene assigned.
- 2 H+ + phosphatidylserine dihexadecanoyl ⇌ CO2 + phosphatidylethanolamine dihexadecanoyl in the cytosol. Phosphatidylserine decarboxylase (n-C16:0) (EC 4.1.1.65), no gene assigned.
- ATP + H+ + Palmitate + 2-Acyl-sn-glycero-3-phosphoglycerol hexadecanoyl → PPi + AMP + Phosphatidylglycerol dihexadecanoyl in the cytosol. 2-acyl-glycerophospho-glycerol acyltransferase (n-C16:0) (EC 2.3.1.40), no gene assigned.
- ATP + H+ + octadecenoate + 2-Acyl-sn-glycero-3-phosphoethanolamine octadec-11-enoyl → PPi + AMP + phosphatidylethanolamine dioctadec-11-enoyl in the cytosol. 2-acyl-glycerophospho-ethanolamine acyltransferase (n-C18:1) (EC 2.3.1.40), no gene assigned.
- 2 H+ + phosphatidylserine dioctadec-11-enoyl ⇌ CO2 + phosphatidylethanolamine dioctadec-11-enoyl in the cytosol. Phosphatidylserine decarboxylase (n-C18:1) (EC 4.1.1.65), no gene assigned.
- ATP + H+ + octadecenoate + 2-Acyl-sn-glycero-3-phosphoglycerol octadec-11-enoyl → PPi + AMP + Phosphatidylglycerol dioctadec-11-enoyl in the cytosol. 2-acyl-glycerophospho-glycerol acyltransferase (n-C18:1) (EC 2.3.1.40), no gene assigned.
- ATP + CoA + H+ + octadecenoate → PPi + AMP + Octadecenoyl-CoA in the cytosol. fatty-acid-CoA ligase (octadecenoate transport via vectoral Co-A coupling) (EC 6.2.1.3), no gene assigned.
- H2O + 1-tetradec-7-enoyl-sn-glycerol 3-phosphate → H+ + Glycerol-3-phosphate + tetradecenoate in the cytosol. Lysophospholipase L1 (2-acylglycerophosphotidate, n-C14:1) (periplasm) (EC 3.1.1.5), no gene assigned.
- ATP + H+ + tetradecenoate + 2-Acyl-sn-glycero-3-phosphoethanolamine tetradec-7-enoyl → PPi + AMP + phosphatidylethanolamine ditetradec-7-enoyl in the cytosol. 2-acyl-glycerophospho-ethanolamine acyltransferase (n-C14:1) (EC 2.3.1.40), no gene assigned.
- 2 H+ + phosphatidylserine ditetradec-7-enoyl ⇌ CO2 + phosphatidylethanolamine ditetradec-7-enoyl in the cytosol. Phosphatidylserine decarboxylase (n-C14:1) (EC 4.1.1.65), no gene assigned.
- ATP + H+ + tetradecenoate + 2-Acyl-sn-glycero-3-phosphoglycerol tetradec-7-enoyl → PPi + AMP + Phosphatidylglycerol ditetradec-7-enoyl in the cytosol. 2-acyl-glycerophospho-glycerol acyltransferase (n-C14:1) (EC 2.3.1.40), no gene assigned.
- ATP + CoA + H+ + tetradecenoate → PPi + AMP + Tetradecenoyl-CoA in the cytosol. fatty-acid-CoA ligase (tetradecenoate transport via vectoral Co-A coupling) (EC 6.2.1.3), no gene assigned.
- H2O + Octadecenoyl-ACP → H+ + ACP + octadecenoate in the cytosol. fatty-acyl-ACP hydrolase (EC 3.1.2.14), no gene assigned.
- H2O + Hexadecenoyl-ACP → H+ + ACP + hexadecenoate in the cytosol. fatty-acyl-ACP hydrolase (EC 3.1.2.14), no gene assigned.
- H2O + Tetradecenoyl-ACP → H+ + ACP + tetradecenoate in the cytosol. fatty-acyl-ACP hydrolase (EC 3.1.2.14), no gene assigned.
- H2O + 1-tetradecanoyl-sn-glycerol 3-phosphate → H+ + Glycerol-3-phosphate + Myristic acid in the cytosol. Lysophospholipase L1 (2-acylglycerophosphotidate, n-C14:0) (periplasm) (EC 3.1.1.5), no gene assigned.
- ATP + H+ + Myristic acid + 2-Acyl-sn-glycero-3-phosphoethanolamine tetradecanoyl → PPi + AMP + phosphatidylethanolamine ditetradecanoyl in the cytosol. 2-acyl-glycerophospho-ethanolamine acyltransferase (n-C14:0) (EC 2.3.1.40), no gene assigned.
- 2 H+ + phosphatidylserine ditetradecanoyl ⇌ CO2 + phosphatidylethanolamine ditetradecanoyl in the cytosol. Phosphatidylserine decarboxylase (n-C14:0) (EC 4.1.1.65), no gene assigned.
- ATP + H+ + Myristic acid + 2-Acyl-sn-glycero-3-phosphoglycerol tetradecanoyl → PPi + AMP + Phosphatidylglycerol ditetradecanoyl in the cytosol. 2-acyl-glycerophospho-glycerol acyltransferase (n-C14:0) (EC 2.3.1.40), no gene assigned.
- Myristoyl-CoA + 1-tetradecanoyl-sn-glycerol 3-phosphate → CoA + 1,2-ditetradecanoyl-sn-glycerol 3-phosphate in the cytosol. myristoyl-1-acylglycerol-3-phosphate O-acyltransferase (EC 2.3.1.51), no gene assigned.
- H2O + 1-dodecanoyl-sn-glycerol 3-phosphate → H+ + Glycerol-3-phosphate + ddca in the cytosol. Lysophospholipase L1 (2-acylglycerophosphotidate, n-C12:0) (periplasm) (EC 3.1.1.5), no gene assigned.
- ATP + H+ + ddca + 2-Acyl-sn-glycero-3-phosphoethanolamine dodecanoyl → PPi + AMP + phosphatidylethanolamine didodecanoyl in the cytosol. 2-acyl-glycerophospho-ethanolamine acyltransferase (n-C12:0) (EC 2.3.1.40), no gene assigned.
- 2 H+ + phosphatidylserine didodecanoyl ⇌ CO2 + phosphatidylethanolamine didodecanoyl in the cytosol. Phosphatidylserine decarboxylase (n-C12:0) (EC 4.1.1.65), no gene assigned.
- ATP + H+ + ddca + 2-Acyl-sn-glycero-3-phosphoglycerol dodecanoyl → PPi + AMP + Phosphatidylglycerol didodecanoyl in the cytosol. 2-acyl-glycerophospho-glycerol acyltransferase (n-C12:0) (EC 2.3.1.40), no gene assigned.
- ATP + CoA + H+ + ddca → PPi + AMP + Lauroyl-CoA in the cytosol. fatty-acid-CoA ligase (dodecanoate transport via vectoral Co-A coupling) (EC 6.2.1.3), no gene assigned.
- H2O + Glycerone-phosphate → Phosphate + H+ + Glycerone in the cytosol. Glycerone phosphate phosphohydrolase (alkaline optimum) (EC 3.1.3.1), no gene assigned.
- H2O + sn-glycero-3-Phospho-1-inositol → Glycerol-3-phosphate + L-Inositol in the cytosol. sn-Glycero-3-phospho-1-inositol glycerophosphohydrolase (EC 3.1.4.44, 3.1.4.46), no gene assigned.
- 5-10-Methylenetetrahydrofolate + FADH2 ⇌ FAD + 5-Methyltetrahydrofolate in the cytosol. 5-Methyltetrahyfrofolate:(acceptor) oxidoreductase (EC 1.5.1.20, 1.7.99.5), no gene assigned.
- H2O + S-Ribosylhomocysteine → D-Ribose + Homocysteine in the cytosol. S-(5-deoxy-D-ribos-5-yl)-L-homocysteine homocysteine-lyase (EC 4.4.1.21), no gene assigned.
- H2O + Nebularine ⇌ D-Ribose + Purine in the cytosol. N-D-ribosylpurine ribohydrolase (EC 3.2.2.1), no gene assigned.
- Phosphate + H+ + Nebularine ⇌ Purine + Ribose 1-phosphate in the cytosol. Purine nucleoside:orthophosphate ribosyltransferase (EC 2.4.2.1), no gene assigned.
- Phosphate + N-D-Ribosylpyrimidine ⇌ Pyrimidine + Ribose 1-phosphate in the cytosol. Pyrimidine-nucleoside:orthophosphate alpha-D-ribosyltransferase (EC 2.4.2.2), no gene assigned.
- Citrate ⇌ Isocitrate in the cytosol. citrate hydro-lyase (EC 4.2.1.3), no gene assigned.
- H2O + Lactose-6-phosphate → Phosphate + H+ + LACT in the cytosol. Lactose 6-phosphate galactohydrolase (EC 3.2.1.23), no gene assigned.
- H2O + LACT → D-Glucose + Galactose in the cytosol. Lactose galactohydrolase (EC 3.2.1.108, 3.2.1.23), no gene assigned.
- ATP + D-Glucose → ADP + beta-D-Glucose 6-phosphate in the cytosol. Glucokinase (EC 2.7.1.2), no gene assigned.
- H2O + alpha-Methyl-D-glucoside ⇌ D-Glucose + Methanol in the cytosol. beta-glucosidase (methyl-alpha-D-glucoside) (EC 3.2.1.21), no gene assigned.
- H2O + beta-Methylglucoside ⇌ D-Glucose + Methanol in the cytosol. beta-glucosidase (EC 3.2.1.21), no gene assigned.
- H2O + Protein glutamate methyl ester ⇌ H+ + Methanol + Protein glutamate in the cytosol. Protein-L-glutamate-O4-methyl-ester acylhydrolase (EC 3.1.1.61), no gene assigned.
- S-Adenosyl-L-methionine + Protein glutamate → S-Adenosyl-homocysteine + Protein glutamate methyl ester in the cytosol. S-Adenosyl-L-methionine:protein-L-glutamate O-methyltransferase (EC 2.1.1.80), no gene assigned.
- beta D-Galactose ⇌ Galactose in the cytosol. aldose-1-epimerase (EC 5.1.3.3), no gene assigned.
- H+ + 3-Methyl-2-oxobutanoate + Lipoamide → CO2 + S-(2-Methylpropionyl)-dihydrolipoamide in the cytosol. 3-methyl-2-oxobutanoate:[dihydrolipoyllysine-residue (EC 1.2.4.4), no gene assigned.
- H+ + 4MOP + Lipoamide → CO2 + S-(3-Methylbutanoyl)-dihydrolipoamide in the cytosol. 4-methyl-2-oxopentanoate:[dihydrolipoyllysine-residue (EC 1.2.4.4), no gene assigned.
- H2O + N-Acetyl-O-acetylneuraminate → Acetate + H+ + Neu5Ac in the cytosol. N-Acyl-O-acetylneuraminate O-acetylesterase (EC 3.1.1.53), no gene assigned.
- H2O + Pyrimidine 5'-nucleotide → 3 H+ + ribose-5-phosphate + Pyrimidine in the cytosol. Pyrimidine-5'-nucleotide phosphoribo(deoxyribo)hydrolase (EC 3.2.2.10), no gene assigned.
- ATP + Streptomycin → PPi + 3''-Adenylylstreptomycin in the cytosol. ATP:streptomycin 3''-adenylyltransferase (EC 2.7.7.47), no gene assigned.
- Succinate + Cystathionine ⇌ L-Cysteine + O-Succinyl-L-homoserine in the cytosol. O-Succinyl-L-homoserine succinate-lyase (adding cysteine) (EC 2.5.1.48, 4.2.99.9), no gene assigned.
- H2O + 3-Lysolecithin → Carboxylic acid + H+ + Glycerophosphocholine in the cytosol. 2-Acyl-sn-glycero-3-phosphocholine acylhydrolase (EC 3.1.1.5), no gene assigned.
- H2O + Oleate → (R)-10-Hydroxystearate in the cytosol. (R)-10-Hydroxystearate 10-hydro-lyase (EC 4.2.1.53), no gene assigned.
- H2O + D-O-Phosphoserine → Phosphate + H+ + D-Serine in the cytosol. D-O-Phosphoserine phosphohydrolase (EC 3.1.3.3), no gene assigned.
- H2O + NAD + 2-Propyn-1-al → NADH + 2 H+ + Propynoate in the cytosol. 2-Propyn-1-al:NAD+ oxidoreductase (EC 1.2.1.3), no gene assigned.
- dTDPglucose ⇌ dTDP-galactose in the cytosol. dTDPglucose 4-epimerase (EC 5.1.3.2), no gene assigned.
- 2-Oxo-3-hydroxyisovalerate → ALCTT in the cytosol. 2-Acetolactate methylmutase (EC 5.4.99.3, 1.1.1.86), no gene assigned.
- H2O + 3'-Ribonucleotide → Phosphate + H+ + Ribonucleoside in the cytosol. 3'-Ribonucleotide phosphohydrolase (EC 3.1.3.6), no gene assigned.
- (2R,3S)-2,3-Dimethylmalate ⇌ H2O + Dimethylmaleic acid in the cytosol. (2R,3S)-2,3-dimethylmalate hydro-lyase (dimethylmaleate-forming) (EC 4.2.1.85), no gene assigned.
- H2O + L-methylmalonyl-CoA → CoA + H+ + Methylmalonate in the cytosol. rxn02425, no gene assigned.
- H2O + 2',3'-Cyclic nucleotide → Nucleoside 3'-phosphate in the cytosol. Nucleoside-2',3'-cyclic-phosphate 3'-nucleotidohydrolase (EC 3.1.4.16), no gene assigned.
- H2O + Galactosylglycerol → Glycerol + Galactose in the cytosol. Galactosylglycerol galactohydrolase (EC 3.2.1.23), no gene assigned.
- NAD + (S,S)-2,3-Butanediol ⇌ NADH + H+ + (S)-Acetoin in the cytosol. (S,S)-Butane-2,3-diol:NAD+ oxidoreductase (EC 1.1.1.76), no gene assigned.
- H2O + Digalactosylceramide → Galactose + Cerebroside in the cytosol. Digalactosylceramide galactohydrolase (EC 3.2.1.22), no gene assigned.
- H2O + Globoside → N-Acetyl-D-chondrosamine + Trihexosylceramide in the cytosol. Trihexosylceramide N-acetylhexosaminohydrolase (EC 3.2.1.52), no gene assigned.
- 3-Phospho-D-erythronate ⇌ H2O + Phosphoenol-4-deoxy-3-tetrulosonate in the cytosol. 3-Phospho-D-erythronate hydro-lyase (EC 4.2.1.11), no gene assigned.
- H+ + Lipoamide + 3MOP → CO2 + S-(2-Methylbutanoyl)-dihydrolipoamide in the cytosol. (S)-3-Methyl-2-oxopentanoate:[dihydrolipoyllysine-residue (EC 1.2.4.4), no gene assigned.
- NADP + Phosphate + L-Glutamate1-semialdehyde ⇌ NADPH + L-Glutamyl 1-phosphate in the cytosol. (S)-4-Amino-5-oxopentanoate:NADP+ 5-oxidoreductase (EC 1.2.1.41), no gene assigned.
- H2O + 1-Alkenylglycerophosphocholine → H+ + Glycerophosphocholine + Alkenate in the cytosol. 1-(1-Alkenyl)-sn-glycero-3-phosphocholine acylhydrolase (EC 3.1.1.5), no gene assigned.
- H2O + ATP + Selenomethionine ⇌ Phosphate + PPi + Se-Adenosylselenomethionine in the cytosol. ATP:L-methione S-adenosyltransferase (EC 2.5.1.6), no gene assigned.
- NADPH + H+ + GDP-4-oxo-L-rhamnose → NADP + GDP-L-rhamnose in the cytosol. dTDP-6-deoxy-L-mannose:NADP+ 4-oxidoreductase (EC 1.1.1.133), no gene assigned.
- NAD + 5beta-Cholestane-3alpha,7alpha,26-triol ⇌ NADH + H+ + 3alpha,7alpha-Dihydroxy-5beta-cholestan-26-al in the cytosol. rxn03282 (EC 1.1.1.1), no gene assigned.
- H2O + NAD + 3alpha,7alpha-Dihydroxy-5beta-cholestan-26-al → NADH + 2 H+ + 3alpha,7alpha-Dihydroxy-5beta-cholestanate in the cytosol. 3alpha,7alpha-Dihydroxy-5beta-cholestan-26-al:NAD+ oxidoreductase (EC 1.2.1.3), no gene assigned.
- H2O + Se-Adenosylselenohomocysteine ⇌ Adenosine + Selenohomocysteine in the cytosol. Se-Adenosylselenohomocysteine hydrolase (EC 3.3.1.1), no gene assigned.
- 2 H2O + 4 H+ + Bilirubin-bisglucuronoside → 2 Glucuronate + D-Urobilinogen in the cytosol. Bilirubin beta-diglucuronide glucuronosohydrolase (EC 3.2.1.31), no gene assigned.
- 2 H2O + 6 H+ + Bilirubin-bisglucuronoside + Donor ⇌ 2 Glucuronate + D-Urobilinogen + Oxidized donor in the cytosol. Bilirubin beta-diglucuronide glucuronosohydrolase (EC 1.-.-.-, 3.2.1.31), no gene assigned.
- ATP + NH3 + Undecaprenyl-diphospho-N-acetylmuramoyl--N-acetylglucosamine-L-ala-D-glu-meso-2-6-diaminopimeloyl-D-ala-D-ala → ADP + Phosphate + H+ + Undecaprenyl-diphospho-N-acetylmuramoyl-(N-acetylglucosamine)-L-alanyl-D-glutaminyl-meso-2,6-diaminopimeloyl-D-alanyl-D-alanine in the cytosol. Undecaprenyl-diphospho-N-acetylmuramoyl-(N-acetylglucosamine)- (EC 6.3.1.2), no gene assigned.
- H2O + GA1 → Galactose + GA2 in the cytosol. Gal-beta1->3GalNAc-beta1->4Gal-beta1->4Glc-beta1->1'Cer (EC 3.2.1.23), no gene assigned.
- H2O + GA2 → N-Acetyl-D-chondrosamine + LacCer in the cytosol. beta-D-Galactosyl-1,4-beta-D-glucosylceramide (EC 3.2.1.52), no gene assigned.
- H2O + GQ1 → Neu5Ac + GT1b in the cytosol. Acylneuraminyl hydrolase (EC 3.2.1.18), no gene assigned.
- H2O + GT1b → Neu5Ac + GD1b in the cytosol. rxn03467 (EC 3.2.1.18), no gene assigned.
- trans-3-Chloro-2-propene-1-ol → 2 H+ + 3-Chloroallyl aldehyde in the cytosol. rxn03548 (EC 1.1.1.1), no gene assigned.
- H2O + 3-Chloroallyl aldehyde → 3 H+ + cis-3-Chloroacrylic acid in the cytosol. ADPglucose:sn-glycerol-3-phosphate 2-beta-D-glucosyltransferase (EC 1.2.1.3), no gene assigned.
- cis-3-Chloro-2-propene-1-ol → 2 H+ + 3-Chloroallyl aldehyde in the cytosol. rxn03549 (EC 1.1.1.1), no gene assigned.
- Phosphate + H+ + Lacto-N-biose ⇌ N-Acetyl-D-glucosamine + D-Galactose 1-phosphate in the cytosol. beta-D-Galactopyranosyl-(13)-N-acetyl-D-hexosamine:phosphate (EC 2.4.1.211), no gene assigned.
- H2O + D-Galactose 1-phosphate → Phosphate + H+ + Galactose in the cytosol. D-galactose 1-phosphatase (EC 3.1.3.10), no gene assigned.
- Isopentenyldiphosphate + all-trans-Hexaprenyl diphosphate → PPi + all-trans-Heptaprenyl diphosphate in the cytosol. trans-hexaprenyltranstransferase (EC 2.5.1.30), no gene assigned.
- Isopentenyldiphosphate + all trans Decaprenyl diphosphate → PPi + Bactoprenyl diphosphate in the cytosol. di-trans,poly-cis-decaprenyl-diphosphate:isopentenyl-diphosphate (EC 2.5.1.31), no gene assigned.
- Undecaprenyl-diphospho-N-acetylmuramoyl--N-acetylglucosamine-L-ala-D-glu-meso-2-6-diaminopimeloyl-D-ala-D-ala + two linked disacharide pentapeptide murein units (uncrosslinked, middle of chain) ⇌ Bactoprenyl diphosphate + three linked disacharide pentapeptide murein units (uncrosslinked, middle of chain) in the cytosol. murein polymerizing transglycosylase 2 (three linked units), no gene assigned.
- three linked disacharide pentapeptide murein units (uncrosslinked, middle of chain) ⇌ 2 D-Alanine + three disacharide linked murein units (pentapeptide crosslinked tetrapeptide (A2pm->D-ala) tetrapeptide corsslinked tetrapeptide (A2pm->D-ala)) (middle of chain) in the cytosol. murein crosslinking transpeptidase 1A:(A2pm->D-ala) (periplasm), no gene assigned.
- H2O + two disacharide linked murein units, pentapeptide crosslinked tetrapeptide (A2pm->D-ala) (middle of chain) ⇌ D-Alanine + two disacharide linked murein units, tetrapeptide corsslinked tetrapeptide (A2pm->D-ala) (middle of chain) in the cytosol. murein D,D-carboxypeptidase (murein5px4p) (periplasm) (EC 3.4.16.4), no gene assigned.
- H2O + three disacharide linked murein units (pentapeptide crosslinked tetrapeptide (A2pm->D-ala) tetrapeptide corsslinked tetrapeptide (A2pm->D-ala)) (middle of chain) ⇌ D-Alanine + three disacharide linked murein units (tetrapeptide crosslinked tetrapeptide (A2pm->D-ala) & tetrapeptide corsslinked tetrapeptide (A2pm->D-ala)) (middle of chain) in the cytosol. murein D,D-carboxypeptidase (murein5px4px4p) (periplasm) (EC 3.4.16.4), no gene assigned.
- H2O + two linked disacharide pentapeptide murein units (uncrosslinked, middle of chain) ⇌ D-Alanine + two linked disacharide pentapeptide and tetrapeptide murein units (uncrosslinked, middle of chain) in the cytosol. murein D,D-carboxypeptidase (murein5p5p) (periplasm) (EC 3.4.16.4), no gene assigned.
- H2O + two linked disacharide pentapeptide and tetrapeptide murein units (uncrosslinked, middle of chain) ⇌ D-Alanine + two linked disacharide tetrapeptide murein units (uncrosslinked, middle of chain) in the cytosol. murein D,D-carboxypeptidase (murein5p4p) (periplasm) (EC 3.4.16.4), no gene assigned.
- H2O + two linked disacharide pentapeptide and tripeptide murein units (uncrosslinked, middle of chain) ⇌ D-Alanine + two linked disacharide tetrapeptide and tripeptide murein units (uncrosslinked, middle of chain) in the cytosol. murein D,D-carboxypeptidase (murein5p3p) (periplasm) (EC 3.4.16.4), no gene assigned.
- H2O + two linked disacharide tetrapeptide murein units (uncrosslinked, middle of chain) ⇌ D-Alanine + two linked disacharide tetrapeptide and tripeptide murein units (uncrosslinked, middle of chain) in the cytosol. murein L,D-carboxypeptidase (murein4p4p) (periplasm) (EC 3.4.17.13), no gene assigned.
- H2O + two linked disacharide tetrapeptide and tripeptide murein units (uncrosslinked, middle of chain) ⇌ D-Alanine + two linked disacharide tripeptide murein units (uncrosslinked, middle of chain) in the cytosol. murein L,D-carboxypeptidase (murein4p3p) (periplasm) (EC 3.4.17.13), no gene assigned.
- 45 ATP + 45 D-Alanine + Prenol-45n teichoic acid → 45 PPi + 45 AMP + Prenol-45n teichoic acid-alanine substituted in the cytosol. D-alanine-poly(phosphoribitol) ligase (EC 6.1.1.13), no gene assigned.
- Prenol-45n teichoic acid-alanine substituted + Peptidoglycan polymer (n-1 subunits) → Undecaprenylphosphate + glycerol teichoic acid (n=45), linked, D-ala substituted in the cytosol. Teichoic acid (D-alanine substituted) export (EC 3.6.3.40), no gene assigned.
- H2O + two disacharide linked murein units, pentapeptide crosslinked tetrapeptide (A2pm->D-ala) (middle of chain) ⇌ two linked disacharide pentapeptide and tetrapeptide murein units (uncrosslinked, middle of chain) in the cytosol. murein D,D-endopeptidase (murein5px4p) (periplasm), no gene assigned.
- H2O + 5'-Ribonucleotide → Phosphate + H+ + Ribonucleoside in the cytosol. 5'-ribonucleotide phosphohydrolase (EC 3.1.3.5), no gene assigned.
- O2 + D-Tryptophan → N-Formyl-D-kynurenine in the cytosol. D-tryptophan:oxygen 2,3-oxidoreductase (decyclizing) (EC 1.13.11.52), no gene assigned.
- ATP + CoA + H+ + fa1 → PPi + AMP + fa1coa in the cytosol. FACOAL140(ISO) (EC 6.2.1.3), no gene assigned.
- ATP + CoA + H+ + fa4 → PPi + AMP + fa4coa in the cytosol. FACOAL150(anteiso) (EC 6.2.1.3), no gene assigned.
- ATP + CoA + H+ + fa3 → PPi + AMP + fa3coa in the cytosol. FACOAL150(ISO) (EC 6.2.1.3), no gene assigned.
- ATP + CoA + H+ + fa6 → PPi + AMP + fa6coa in the cytosol. FACOAL160(ISO) (EC 6.2.1.3), no gene assigned.
- ATP + CoA + H+ + fa12 → PPi + AMP + fa12coa in the cytosol. FACOAL170(anteiso) (EC 6.2.1.3), no gene assigned.
- ATP + CoA + H+ + fa11 → PPi + AMP + fa11coa in the cytosol. FACOAL170(ISO) (EC 6.2.1.3), no gene assigned.
- H2O2 + 2 Cl- + 2 RH ⇌ 2 H2O + 2 RCl in the cytosol. Chloride:hydrogen-peroxide oxidoreductase (EC 1.11.1.10), no gene assigned.
- H2O2 + Cl- + RH ⇌ 2 H2O + RCl in the cytosol. chloride:hydrogen-peroxide oxidoreductase (EC 1.11.1.10), no gene assigned.
- H2O + Acyl-CoA → CoA + Carboxylic acid + H+ in the cytosol. Acyl-CoA hydrolase (EC 3.1.2.18, 3.1.2.19, 3.1.2.20), no gene assigned.
- H2O + NAD + RCHO → NADH + Carboxylic acid + 2 H+ in the cytosol. Aldehyde:NAD+ oxidoreductase (EC 1.2.1.3), no gene assigned.
- H2O + 3-Acylpyruvate → Pyruvate + Carboxylic acid + H+ in the cytosol. 3-Acylpyruvate acylhydrolase (EC 3.7.1.5), no gene assigned.
- NADH + H+ + Ketone → NAD + Secondary alcohol in the cytosol. Secondary_alcohol:NAD+ oxidoreductase (EC 1.1.1.1), no gene assigned.
- H2O + Phosphate monoester → Phosphate + Alcohol + H+ in the cytosol. Orthophosphoric-monoester phosphohydrolase (alkaline optimum) (EC 3.1.3.1, 3.1.3.2), no gene assigned.
- 2 NADH + H+ + L-Histidine → H2O + 2 NAD + L-Histidinal in the cytosol. L-Histidinal:NAD+ oxidoreductase (EC 1.1.1.23), no gene assigned.
- 2 H2O + Lecithin → 2 Carboxylic acid + 2 H+ + Glycerophosphocholine in the cytosol. 2-Lysophosphatidylcholine acylhydrolase (EC 3.1.1.5), no gene assigned.
- O2 + (S)-2-Hydroxyacid → H2O2 + 2-Oxo acid in the cytosol. (S)-2-Hydroxy-acid:oxygen 2-oxidoreductase (EC 1.1.3.15), no gene assigned.
- NADH + NH3 + 2-Oxo acid → H2O + NAD + alpha-Amino acid in the cytosol. rxn05778 (EC 1.4.1.1, 1.4.1.2, 1.4.1.3, 1.4.1.4, 1.4.1.5, 1.4.1.7, 1.4.1.8, 1.4.1.9, 1.4.1.10, 1.4.1.12, 1.4.1.15, 1.4.1.19, 1.4.1.20), no gene assigned.
- NADPH + NH3 + 2-Oxo acid → H2O + NADP + alpha-Amino acid in the cytosol. rxn05779 (EC 1.4.1.1, 1.4.1.2, 1.4.1.3, 1.4.1.4, 1.4.1.5, 1.4.1.7, 1.4.1.8, 1.4.1.9, 1.4.1.10, 1.4.1.12, 1.4.1.15, 1.4.1.19, 1.4.1.20), no gene assigned.
- H2O + Triglyceride → Carboxylic acid + H+ + 1,2-Diacyl-sn-glycerol in the cytosol. triacylglycerol acylhydrolase (EC 3.1.1.3, 3.1.1.34, 3.1.1.79), no gene assigned.
- H2O + 1,2-Diacyl-sn-glycerol → Carboxylic acid + H+ + 2-Glyceride in the cytosol. 1,2-Diacyl-sn-glycerol acylhydrolase (EC 3.1.1.3), no gene assigned.
- H2O + 2-Glyceride → Carboxylic acid + H+ + Glycerol in the cytosol. Glycerol-ester acylhydrolase (EC 3.1.1.23), no gene assigned.
- NADH + H+ + trans-2,3-Dehydroacyl-[acyl-carrier protein] → NAD + Acyl-[acyl-carrier protein] in the cytosol. acyl-[acyl-carrier-protein]:NAD+ oxidoreductase (EC 1.3.1.9), no gene assigned.
- H+ + 4MOP + Lipoamide → CO2 + S-(3-Methylbutanoyl)-dihydrolipoamide-E in the cytosol. 4-methyl-2-oxopentanoate:[dihydrolipoyllysine-residue (EC 1.2.4.4), no gene assigned.
- NADH + H+ + Q → NAD + QH2 in the cytosol. NADH:ubiquinone oxidoreductase (EC 1.6.5.3), no gene assigned.
- H2O + Protein glutamine → NH3 + Protein glutamate in the cytosol. Protein glutamine amidohydrolase (EC 3.5.1.44), no gene assigned.
- UDP-N-acetylglucosamine + 1-Phosphatidyl-myo-inositol ⇌ UDP + N-Acetyl-D-glucosaminylphosphatidylinositol in the cytosol. UDP-N-acetyl-D-glucosamine:phosphatidylinositol (EC 2.4.1.198), no gene assigned.
- N-Acyl-D-mannosamine 6-phosphate ⇌ N-Acyl-D-glucosamine 6-phosphate in the cytosol. N-Acyl-D-glucosamine 6-phosphate 2-epimerase (EC 5.1.3.9), no gene assigned.
- S-Adenosyl-L-methionine + DNA adenine → S-Adenosyl-homocysteine + H+ + DNA 6-methylaminopurine in the cytosol. rxn06285 (EC 2.1.1.72), no gene assigned.
- S-Adenosyl-L-methionine + DNA cytosine → S-Adenosyl-homocysteine + H+ + DNA N4-methylcytosine in the cytosol. S-Adenosyl-L-methionine:DNA-cytosine N-methyltransferase (EC 2.1.1.113), no gene assigned.
- tRNA uridine → tRNA pseudouridine in the cytosol. tRNA-uridine uracilmutase (EC 5.4.99.12), no gene assigned.
- H2O + alpha-L-Fucoside → Alcohol + L-Fucose in the cytosol. alpha-L-fucoside fucohydrolase (EC 3.2.1.51), no gene assigned.
- (R)-3-Hydroxyacyl-CoA ⇌ H2O + cis-2,3-Dehydroacyl-CoA in the cytosol. (3R)-3-Hydroxyacyl-CoA hydro-lyase (EC 4.2.1.17), no gene assigned.
- H2O + ADP-D-ribosyl-[dinitrogen reductase] ⇌ ADP-D-ribose + [Dinitrogen reductase] in the cytosol. ADP-D-ribosyl-[dinitrogen reductase] ADPribosylhydrolase (EC 3.2.2.24), no gene assigned.
- H2O + GM3 → Neu5Ac + LacCer in the cytosol. rxn06394 (EC 3.2.1.18), no gene assigned.
- Base Q + tRNA guanine → H+ + Guanine + tRNA queuine in the cytosol. tRNA-guanine:queuine tRNA-ribosyltransferase (EC 2.4.2.29), no gene assigned.
- H2O + Monoamide of a dicarboxylic acid → NH3 + Dicarboxylate in the cytosol. Monoamide of a dicarboxylic acid amidohydrolase (EC 3.5.1.3), no gene assigned.
- H2O + Monocarboxylic acid amide → NH3 + Carboxylic acid in the cytosol. Monocarboxylic acid amide amidohydrolase (EC 3.5.1.4), no gene assigned.
- S-Adenosyl-L-methionine + Histone-L-lysine → S-Adenosyl-homocysteine + H+ + Histone N6-methyl-L-lysine in the cytosol. S-Adenosyl-L-methionine:histone-L-lysine N6-methyltransferase (EC 2.1.1.43), no gene assigned.
- GDP-L-fucose + beta-D-Galactosyl-R ⇌ GDP + alpha-L-Fucosyl-1,2-beta-D-galactosyl-R in the cytosol. GDP-L-fucose:beta-D-galactosyl-R 2-fucosyltransferase (EC 2.4.1.69), no gene assigned.
- H2O + S-(2-Hydroxyacyl)glutathione → GSH + 2-Hydroxy carboxylate in the cytosol. S-(2-Hydroxyacyl)glutathione hydrolase (EC 3.1.2.6), no gene assigned.
- 2 GSH + 2 H+ + Arsenate ⇌ H2O + Oxidized glutathione + Arsenite in the cytosol. arsenate reductase (EC 1.20.4.1), no gene assigned.
- H+ + Lipoamide + 3MOP → CO2 + S-(2-Methylbutanoyl)-dihydrolipoamide-E in the cytosol. (S)-3-Methyl-2-oxopentanoate:[dihydrolipoyllysine-residue (EC 1.2.4.4), no gene assigned.
- H2O + N-Substituted aminoacyl-tRNA → H+ + tRNA + N-Substituted amino acid in the cytosol. Aminoacyl-tRNA aminoacylhydrolase (EC 3.1.1.29), no gene assigned.
- ATP + H2CO3 + Holo-[carboxylase] ⇌ ADP + Phosphate + H+ + Carboxybiotin-carboxyl-carrier protein in the cytosol. biotin-carboxyl-carrier-protein:carbon-dioxide ligase (ADP-forming) (EC 6.3.4.14), no gene assigned.
- H2O + DGDG → Galactose + MGDG in the cytosol. Digalactosyl-diacylglycerol galactohydrolase (EC 3.2.1.22), no gene assigned.
- ATP + H+ + BIOT + Apo-[acetyl-CoA carboxylase] → PPi + AMP + Holo-[acetyl-CoA carboxylase] in the cytosol. Biotin:apo-[acetyl-CoA:carbondioxide ligase (ADP-forming)] ligase (EC 6.3.4.15), no gene assigned.
- H2O + GD1a → Neu5Ac + GM1 in the cytosol. rxn06760 (EC 3.2.1.18), no gene assigned.
- H2O + GM1 → Galactose + GM2 in the cytosol. D-Galactosyl-N-acetyl-D-galactosaminyl-(N-acetylneuraminyl)-D- (EC 3.2.1.23), no gene assigned.
- H2O + GM2 → Neu5Ac + GA2 in the cytosol. rxn06752 (EC 3.2.1.18), no gene assigned.
- S-Adenosyl-L-methionine + Dihydroflavodoxin + [Formate C-acetyltransferase]-glycine ⇌ L-Methionine + 5'-Deoxyadenosine + Flavodoxin semiquinone + [Formate C-acetyltransferase]-glycin-2-yl radical in the cytosol. Formate acetyltransferase-glycine (EC 1.97.1.4), no gene assigned.
- H2O + L-Methionine + trdox ⇌ trdrd + L-Methionine (S)-S-oxide in the cytosol. L-methionine:thioredoxin-disulfide S-oxidoreductase (EC 1.8.4.11, 1.8.4.13), no gene assigned.
- H2S2O3 + O-Acetyl-L-serine + trdrd → Acetate + Sulfite + L-Cysteine + trdox in the cytosol. cysteine synthase (Thiosulfate) (EC 4.2.99.8, 2.5.1.47, 2.5.1.49), no gene assigned.
- H2O + trdox + Peptide-L-methionine ⇌ trdrd + Peptide-L-methionine (S)-S-oxide in the cytosol. peptide-L-methionine:thioredoxin-disulfide S-oxidoreductase (EC 1.8.4.11), no gene assigned.
- Ribonucleoside triphosphate + trdrd → H2O + 2'-Deoxyribonucleoside triphosphate + trdox in the cytosol. 2'-Deoxyribonucleoside triphosphate:oxydized-thioredoxin (EC 1.17.4.2), no gene assigned.
- H2O + Cyanoglycoside → D-Glucose + Cyanohydrin in the cytosol. Cyanoglycoside glucohydrolase (EC 3.2.1.21), no gene assigned.